Betalain biosynthesis - Amaranthus tricolor (tampala)
KEGG pathway atri00965
Organism: Amaranthus tricolor (tampala) (Eukaryotes > Plants > Eudicots > Amaranth family)
Genes are placed on KEGG's reference pathway by orthology. The organism may not use every step.
Class: Metabolism > Biosynthesis of other secondary metabolites

Betacyanin biosynthesis, L-tyrosine => amaranthin (module M00961, complete in this genome)
1. L-Tyrosine => 3,4-Dihydroxy-L-phenylalanine. L-Tyrosine + NADPH + Oxygen + H+ <=> 3,4-Dihydroxy-L-phenylalanine + NADP+ + H2O (R13031, EC 1.14.-.-). Catalysed by tyrosine hydroxylase / L-DOPA oxygenase: 130819900, 130820538, 130820773, 130820799, 130806374, 130803140.
2. 3,4-Dihydroxy-L-phenylalanine => 4,5-seco-Dopa. 3,4-Dihydroxy-L-phenylalanine + Oxygen <=> 4,5-seco-Dopa (R08836, EC 1.13.11.-). Catalysed by 4,5-DOPA dioxygenase extradiol: 130796812, 130796813, 130828555, 130803136.
3. 4,5-seco-Dopa => Betalamic acid. 4,5-seco-Dopa <=> Betalamic acid + H2O (R08837). Non-enzymatic.
4. From the product of step 1: 3,4-Dihydroxy-L-phenylalanine => 2-Carboxy-2,3-dihydro-5,6-dihydroxyindole. 3,4-Dihydroxy-L-phenylalanine + NADPH + Oxygen + H+ <=> 2-Carboxy-2,3-dihydro-5,6-dihydroxyindole + NADP+ + 2 H2O (R13032, EC 1.14.-.-). Catalysed by tyrosine hydroxylase / L-DOPA oxygenase: 130819900, 130820538, 130820773, 130820799, 130806374, 130803140.
5. 2-Carboxy-2,3-dihydro-5,6-dihydroxyindole + Betalamic acid => Betanidin. 2-Carboxy-2,3-dihydro-5,6-dihydroxyindole + Betalamic acid <=> Betanidin + H2O (R08821). Non-enzymatic.
6. Betanidin => Betanin. Betanidin + UDP-glucose <=> Betanin + UDP (R08822, EC 2.4.1.-). Catalysed by betanidin 5-O-glucosyltransferase: 130825203, 130825212, 130825220, 130825231.
7. From the product of step 4: 2-Carboxy-2,3-dihydro-5,6-dihydroxyindole => cyclo-Dopa 5-O-glucoside. 2-Carboxy-2,3-dihydro-5,6-dihydroxyindole + UDP-glucose <=> cyclo-Dopa 5-O-glucoside + UDP (R08816, EC 2.4.1.-). Catalysed by cyclo-DOPA 5-O-glucosyltransferase: 130809389.
8. cyclo-Dopa 5-O-glucoside + Betalamic acid => Betanin. cyclo-Dopa 5-O-glucoside + Betalamic acid <=> Betanin + H2O (R08820). Non-enzymatic.
9. Betanin => Amaranthin. Betanin + UDP-glucuronate <=> Amaranthin + UDP (R08824, EC 2.4.1.-). Catalysed by amaranthin synthetase: 130804733, 130804848, 130823489, 130823863.

Further reactions
* Betanidin => Gomphrenin-I. Betanidin + UDP-glucose <=> Gomphrenin-I + UDP (R08830, EC 2.4.1.-). Catalysed by betanidin 6-O-glucosyltransferase: 130821029, 130807777, 130807778, 130807779.
* 3,4-Dihydroxy-L-phenylalanine => Dopamine. 3,4-Dihydroxy-L-phenylalanine <=> Dopamine + CO2 (R02080, EC 4.1.1.28). Catalysed by aromatic-L-amino-acid/L-tryptophan decarboxylase: 130805690, 130813930, 130816146, 130817294.

Modules complete in this genome
* Betacyanin biosynthesis, L-tyrosine => amaranthin (M00961)
